2060067.5 (emmamglass/ProbioticsAndWomensHealth): Arginine and proline metabolism
Organism: Chimaeribacter californicus
41 reactions and 67 genes.
The model file names no subsystems; reactions are grouped by the subsystem or pathway that their identifiers have in BiGG, VMH, KEGG or MetaCyc, so a group may be only a fragment of its pathway.
Identifiers like sera:Ser39006_006970 are KEGG genes, often of other species, which seem to stand in for this genome's matching genes.

1. Creatinine iminohydrolase, EC 3.5.4.1, 3.5.4.21
   Creatinine + H2O + H+ <-> N-Methylhydantoin + NH3  (cytosol)
   Genes: sera:Ser39006_006970 or pans:FCN45_19665 or kpj:N559_2250 or sfa:Sfla_2548

2. N-Methylimidazolidine-2,4-dione amidohydrolase (ATP-hydrolysing), EC 3.5.2.14
   2 H2O + ATP + N-Methylhydantoin -> N-Carbamoylsarcosine + ADP + Phosphate + 2 H+  (cytosol)
   Genes: shum:STHU_40200

3. 4-Guanidinobutanamide amidohydrolase, EC 3.5.1.4
   4-Guanidinobutanamide + H2O -> 4-Guanidinobutanoate + NH3  (cytosol)
   Genes: fri:FraEuI1c_4979 or lagg:B0E33_10030 or vei:Veis_0353

4. Creatinine amidohydrolase, EC 3.5.2.10
   Creatinine + H2O <-> Creatine  (cytosol)
   Genes: pans:FCN45_19675 or crs:FQB35_12790

5. HPROa, EC 1.5.1.2
   trans-4-Hydroxy-L-proline + NAD <-> 3-Hydroxy-L-1-pyrroline-5-carboxylate + NADH + 2 H+  (cytosol)
   Genes: aka:TKWG_11425 or serm:CLM71_19670 or fpla:A4U99_07255

6. L-hydroxyproline dehydrogenase (NADP), EC 1.5.1.2
   NADP + trans-4-Hydroxy-L-proline <-> NADPH + 2 H+ + 3-Hydroxy-L-1-pyrroline-5-carboxylate  (cytosol)
   Genes: aka:TKWG_11425 or serm:CLM71_19670 or fpla:A4U99_07255

7. L-erythro-4-Hydroxyglutamate:2-oxoglutarate aminotransferase, EC 2.6.1.1, 2.6.1.23
   (2S,4R)-2-amino-4-hydroxypentanedioate + 2-Oxoglutarate <-> (2R)-2-hydroxy-4-oxopentanedioate + L-Glutamate  (cytosol)
   Genes: smw:SMWW4_v1c17120 or pao:Pat9b_0400 or cug:C1N91_07890

8. glutamate putrescine ligase, EC 6.3.1.11
   Putrescine + ATP + L-Glutamate -> gamma-L-Glutamylputrescine + ADP + Phosphate + H+  (cytosol)
   Genes: sfg:AV650_20605

9. rxn05124, EC 1.4.3.-, 1.4.3.M3
   gamma-L-Glutamylputrescine + H2O + O2 -> gamma-glutamyl-gamma-butyraldehyde + NH3 + H2O2  (cytosol)
   Genes: slq:M495_16460 or bac:BamMC406_5161 or ntr:B0W44_07255 or rao:DSD31_18935

10. ATP-L-glutamate 5-phosphotransferase, EC 2.7.2.11
   ATP + L-Glutamate <-> L-Glutamyl 5-phosphate + ADP  (cytosol)
   Genes: eame:GXP68_16095

11. Glutamate-5-Semialdehyde Dehydrogenase, Glyoxysome, EC 1.2.1.41
   NADPH + H+ + L-Glutamyl 5-phosphate -> L-Glutamate5-semialdehyde + NADP + Phosphate  (cytosol)
   Genes: squ:E4343_11655

12. L-Glutamate 5-semialdehyde:NAD+ oxidoreductase, EC 1.2.1.88, 1.5.1.12
   H2O + NAD + L-Glutamate5-semialdehyde <-> NADH + L-Glutamate + 2 H+  (cytosol)
   Genes: smac:SMDB11_2179

13. Amino-Acid N-Acetyltransferase, EC 2.3.1.1
   Acetyl-CoA + L-Glutamate -> N-Acetyl-L-glutamate + CoA + H+  (cytosol)
   Genes: dsy:DSY1415 or nth:Nther_2394 or spri:SPRI_3396 or aqg:HRU87_06435 or yef:FORC2_0844

14. ACETYLGLUTKIN-RXN, EC 2.7.2.8
   ATP + N-Acetyl-L-glutamate <-> n-acetylglutamyl-phosphate + ADP  (cytosol)
   Genes: sfw:WN53_06940

15. N-Acetyl-G-Glutamyl-Phosphate Reductase, Irreversible, Mitochondrial, EC 1.2.1.38
   NADPH + H+ + n-acetylglutamyl-phosphate <-> 2-Acetamido-5-oxopentanoate + NADP + Phosphate  (cytosol)
   Genes: eame:GXP68_20580

16. 2-N-acetyl-L-ornithine:2-oxoglutarate 5-aminotransferase, EC 2.6.1.11
   2-Oxoglutarate + N-Acetylornithine <-> L-Glutamate + 2-Acetamido-5-oxopentanoate  (cytosol)
   Genes: rha:RHA1_ro10420 or yph:YPC_0108

17. N2-Succinyl-L-Ornithine:2-Oxoglutarate 5-Aminotransferase, EC 2.6.1.13, 2.6.1.81
   2-Oxoglutarate + N2-Succinyl-L-ornithine <-> N-Succinyl-L-glutamate 5-semialdehyde + L-Glutamate  (cytosol)
   Genes: ear:CCG29799

18. L-Ornithine:2-oxo-acid aminotransferase, EC 2.6.1.13
   2-Oxoglutarate + Ornithine <-> L-Glutamate + L-Glutamate5-semialdehyde  (cytosol)
   Genes: chro:CXB49_05180

19. N-Succinyl-L-Glutamate Amidohydrolase, EC 3.5.1.96
   N-Succinyl-L-glutamate + H2O <-> L-Glutamate + Succinate  (cytosol)
   Genes: kpk:A593_22035

20. 4-(Glutamylamino)butanoate amidohydrolase, EC 3.5.1.94
   gamma-Glutamyl-GABA + H2O <-> L-Glutamate + GABA  (cytosol)
   Genes: rox:BV494_03020

21. 4-Aminobutyraldehyde:NAD+ oxidoreductase, EC 1.2.1.3
   4-Aminobutanal + H2O + NADP <-> NADPH + 2 H+ + GABA  (cytosol)
   Genes: kvq:SP68_08255 or gqu:AWC35_03900 or sld:T261_0279

22. 1-pyrroline dehydrogenase, EC 1.2.1.-, 1.2.1.19, 1.2.1.3
   H2O + NAD + 4-Aminobutanal <-> NADH + 2 H+ + GABA  (cytosol)
   Genes: kvq:SP68_08255 or gqu:AWC35_03900 or sld:T261_0279

23. N-Succinyl-L-Glutamate 5-Semialdehyde:Nad+ Oxidoreductase, EC 1.2.1.-, 1.2.1.71
   H2O + NAD + N-Succinyl-L-glutamate 5-semialdehyde <-> NADH + 2 H+ + N-Succinyl-L-glutamate  (cytosol)
   Genes: rpln:B1209_14550

24. N4-Acetylaminobutanal:NAD+ oxidoreductase, EC 1.2.1.3
   N4-Acetylaminobutanal + H2O + NAD <-> 4-Acetamidobutanoate + NADH + 2 H+  (cytosol)
   Genes: kvq:SP68_08255 or gqu:AWC35_03900 or sld:T261_0279

25. Succinyl-Coa:L-Arginine N2-Succinyltransferase, EC 2.3.1.109
   L-Arginine + Succinyl-CoA -> CoA + H+ + N2-Succinyl-L-arginine  (cytosol)
   Genes: rao:DSD31_14050

26. N2-Succinyl-L-Arginine Iminohydrolase (Decarboxylating), EC 2.6.1.69, 3.5.3.23
   N2-Succinyl-L-arginine + 2 H2O + 2 H+ -> N2-Succinyl-L-ornithine + CO2 + 2 NH3  (cytosol)
   Genes: ron:TE10_13120

27. L-erythro-4-Hydroxyglutamate:NAD+ oxidoreductase, EC 1.5.1.12, 1.5.99.8
   4-Hydroxy-L-glutamate + NADH + 2 H+ <-> L-4-Hydroxyglutamatesemialdehyde + H2O + NAD  (cytosol)
   Genes: smac:SMDB11_2179

28. ARGDC, EC 4.1.1.19
   L-Arginine + H+ <-> Agmatine + CO2  (cytosol)
   Genes: srr:SerAS9_4180 or rox:BV494_01410

29. Agmatinase, EC 3.5.3.11
   H2O + Agmatine -> Urea + Putrescine  (cytosol)
   Genes: eame:GXP68_02815

30. Urea:carbon-dioxide ligase (ADP-forming), EC 6.3.4.6
   ATP + Urea + H2CO3 <-> ADP + Phosphate + H+ + Allophanate  (cytosol)
   Genes: ron:TE10_14070 or rox:BV494_16305

31. Urea-1-carboxylate amidohydrolase, EC 3.5.1.54
   Allophanate + H2O + 3 H+ -> 2 CO2 + 2 NH3  (cytosol)
   Genes: acb:A1S_1269 or rle:pRL100433 or ndp:E2C04_14660 or eame:GXP68_00355

32. Acetyl-Coa:Putrescine N-Acetyltransferase, EC 2.3.1.57
   Acetyl-CoA + Putrescine -> N-Acetylputrescine + CoA + H+  (cytosol)
   Genes: hmu:Hmuk_3105 or nac:AQV86_03815 or hdl:HALDL1_16270 or cdq:BOQ54_14560 or cst:CLOST_0135 or nac:AQV86_03820

33. trans-4-Hydroxy-L-proline 2-epimerase, EC 5.1.1.8
   trans-4-Hydroxy-L-proline <-> cis-4-Hydroxy-D-proline  (cytosol)
   Genes: fbl:Fbal_2401

34. 1-Pyrroline-4-hydroxy-2-carboxylate aminohydrolase (decyclizing), EC 3.5.4.22
   NH3 + 2,5-Dioxopentanoate -> 1-Pyrroline-4-hydroxy-2-carboxylate + H2O + H+  (cytosol)
   Genes: ncb:C0V82_25895

35. N-acetyl-L-citrulline amidohydrolase, EC 3.5.1.16
   N-Acetyl-L-citrulline + H2O <-> Citrulline + Acetate  (cytosol)
   Genes: eame:GXP68_20585 or kpe:KPK_1807

36. 2-N-acetyl-L-ornithine amidohydrolase, EC 3.5.1.14, 3.5.1.16
   N-Acetylornithine + H2O <-> Acetate + Ornithine  (cytosol)
   Genes: eame:GXP68_20585 or kpe:KPK_1807

37. Ornithine Decarboxylase, EC 4.1.1.17
   Ornithine + H+ -> CO2 + Putrescine  (cytosol)
   Genes: rox:BV494_12800 or nsh:GXM_10276

38. L-Ornithine Ammonia-Lyase (Cyclizing; L-Proline-Forming), EC 4.3.1.12
   Ornithine -> L-Proline + NH3  (cytosol)
   Genes: vvy:VV1563 or car:cauri_1343

39. 1-pyrroline-5-carboxylate reductase, EC 1.5.1.2
   L-Proline + NADP <-> 1-Pyrroline-5-carboxylate + NADPH + 2 H+  (cytosol)
   Genes: aka:TKWG_11425 or serm:CLM71_19670 or fpla:A4U99_07255

40. 1-pyrroline-5-carboxylate reductase, EC 1.5.1.2
   NAD + L-Proline <-> NADH + 2 H+ + 1-Pyrroline-5-carboxylate  (cytosol)
   Genes: aka:TKWG_11425 or serm:CLM71_19670 or fpla:A4U99_07255

41. Carbamoyl-phosphate:L-ornithine carbamoyltransferase, EC 2.1.3.3
   Ornithine + Carbamoylphosphate -> Phosphate + H+ + Citrulline  (cytosol)
   Genes: serm:CLM71_02295

Genes: sera:Ser39006_006970, pans:FCN45_19665, kpj:N559_2250, sfa:Sfla_2548, ron:TE10_13120, slq:M495_16460, bac:BamMC406_5161, ntr:B0W44_07255, rao:DSD31_18935, sfg:AV650_20605, fri:FraEuI1c_4979, lagg:B0E33_10030, vei:Veis_0353, eame:GXP68_16095, pans:FCN45_19675, crs:FQB35_12790, acb:A1S_1269, rle:pRL100433, ndp:E2C04_14660, eame:GXP68_00355, dsy:DSY1415, nth:Nther_2394, spri:SPRI_3396, aqg:HRU87_06435, yef:FORC2_0844, aka:TKWG_11425, serm:CLM71_19670, fpla:A4U99_07255, smw:SMWW4_v1c17120, pao:Pat9b_0400, cug:C1N91_07890, kvq:SP68_08255, gqu:AWC35_03900, sld:T261_0279, rox:BV494_12800, nsh:GXM_10276, hmu:Hmuk_3105, nac:AQV86_03815, hdl:HALDL1_16270, cdq:BOQ54_14560, cst:CLOST_0135, nac:AQV86_03820, squ:E4343_11655, sfw:WN53_06940, ear:CCG29799, rao:DSD31_14050, smac:SMDB11_2179, srr:SerAS9_4180, rox:BV494_01410, vvy:VV1563, car:cauri_1343, fbl:Fbal_2401, shum:STHU_40200, ron:TE10_14070, rox:BV494_16305, ncb:C0V82_25895, eame:GXP68_02815, eame:GXP68_20585, kpe:KPK_1807, chro:CXB49_05180, eame:GXP68_20580, rha:RHA1_ro10420, yph:YPC_0108, kpk:A593_22035, serm:CLM71_02295, rpln:B1209_14550, rox:BV494_03020